Type III secretion system in Periweissella cryptocerci 26KH-42

Genome GCF_004358325.1 (Bacilli); 2 of 37 orthologous groups present.

- SctO, Type III secretion system central stalk protein YscO/InvI, SctO family (COG6015): EQG49_RS13200 (WP_133364430.1, 673 aa)
- YopM, Type III secretion system effector YopM, contains leucine-rich repeats (COG4886): EQG49_RS01320 (WP_133362269.1, 590 aa), EQG49_RS03335 (WP_133362637.1, 831 aa), EQG49_RS04175 (WP_165964772.1, 727 aa), EQG49_RS06295 (WP_165964805.1, 1017 aa), EQG49_RS07280 (WP_133363354.1, 1099 aa), EQG49_RS08870 (WP_133363654.1, 699 aa)
Not found in this genome: FlgN (COG3418), MltE (COG0741), LcrH (COG6021), LcrQ (COG6030), SctA (COG6009), SctB (COG6010), SctD (COG6011), SctE (COG5613), SctF (COG6012), SctG (COG3126), SctI (COG6013), SctJ (COG4669), SctK (COG6014), SctL (COG1317), SctN (COG1157), SctP (COG6016), SctQ (COG1886), SctR (COG4790), SctS (COG4794), SctT (COG4791), SctU (COG4792), SctV (COG4789), SctW (COG6017), SycN (COG6023), TyeA (COG6024), YlqH (COG2257), YopE (COG6025), YopH (COG5599), YopP (COG6026), YopR (COG6028), YopT (COG6029), YscB (COG6020), YscE (COG6019), YscG (COG6018), YscX (COG6022)
